Glycerol degradation via glycerol kinase pathway in Paenibacillus spiritus

Class: Polyol metabolism. Proteins placed by automatic annotation (unreviewed entries).

Sub-pathway: sn-glycerol 3-phosphate from glycerol
Step 1 of 1: glycerol kinase (EC 2.7.1.30). Genes: glpK (F4V43_01550, A0A5J5GHL1)
  glycerol + ATP = sn-glycerol 3-phosphate + ADP + H(+) [RHEA:21644]
